Protein lipoylation via endogenous pathway in Zophobihabitans entericus

Class: Protein modification. Proteins placed by automatic annotation (unreviewed entries).

Sub-pathway: protein N(6)-(lipoyl)lysine from octanoyl-[acyl-carrier-protein]
Step 1 of 2: lipoyl(octanoyl) transferase (EC 2.3.1.181). Genes: lipB (IPMB12_08770, A0A6G9IC07)
  octanoyl-[ACP] + L-lysyl-[protein] = N(6)-octanoyl-L-lysyl-[protein] + holo-[ACP] + H(+) [RHEA:17665]
Step 2 of 2: lipoyl synthase (EC 2.8.1.8). Genes: lipA (IPMB12_08765, A0A6G9IC09)
  [[Fe-S] cluster scaffold protein carrying a second [4Fe-4S](2+) cluster] + N(6)-octanoyl-L-lysyl-[protein] + 2 oxidized [2Fe-2S]-[ferredoxin] + 2 S-adenosyl-L-methionine + 4 H(+) = [[Fe-S] cluster scaffold protein] + N(6)-[(R)-dihydrolipoyl]-L-lysyl-[protein] + 4 Fe(3+) + 2 hydrogen sulfide + 2 5'-deoxyadenosine + 2 L-methionine + 2 reduced [2Fe-2S]-[ferredoxin] [RHEA:16585]
